L-tryptophan degradation via kynurenine pathway in Candidatus Viadribacter manganicus

Class: Amino-acid degradation. Proteins placed by automatic annotation (unreviewed entries).

Sub-pathway: L-kynurenine from L-tryptophan
Step 1 of 2: tryptophan 2,3-dioxygenase (EC 1.13.11.11). Genes: kynA (ATE48_16880, A0A1B1ANI3)
  L-tryptophan + O2 = N-formyl-L-kynurenine [RHEA:24536]
